# Gins2
Organism: Mus musculus (translated from human by orthology)
Identifier: Q9D600
Protein name: DNA replication complex GINS protein PSF2

Regulation collected from pathway and interaction resources:
Atm (Serine-protein kinase ATM) acts on Gins2 [SPIKE; PMID 17525332]
Signalling regulators without a cited paper, each acts on Gins2: Atr [HPRD, PhosphoSite, iPTMnet, phosphoELM]
Phosphorylation at Ser182 by Atr [HPRD, PhosphoSite, phosphoELM]
Binding partners, no direction known: Gins4 [HINT, HPRD, HuRI, IntAct, SPIKE; PMID 17417653, 17545466, 17652513, 21705323, 32453425, 33961781, 34694004, 34700328, 37506699, 38413589, 16189514, 25416956, 31515488, 32296183]